Organism: Halopiger aswanensis. Proteins placed by automatic annotation (unreviewed entries).

Sub-pathway: biotin from 7,8-diaminononanoate
Step 1 of 2: dethiobiotin synthase (EC 6.3.3.3). Genes: bioD (ATJ93_1657, A0A3R7DCM7)
  (7R,8S)-7,8-diammoniononanoate + CO2 + ATP = (4R,5S)-dethiobiotin + ADP + phosphate + 3 H(+) [RHEA:15805]
Step 2 of 2: biotin synthase (EC 2.8.1.6). Genes: bioB (ATJ93_1654, A0A3R7HI47)
  (4R,5S)-dethiobiotin + (sulfur carrier)-SH + 2 reduced [2Fe-2S]-[ferredoxin] + 2 S-adenosyl-L-methionine = (sulfur carrier)-H + biotin + 2 5'-deoxyadenosine + 2 L-methionine + 2 oxidized [2Fe-2S]-[ferredoxin] [RHEA:22060]

Pathway: biotin biosynthesis (cofactor biosynthesis) in Halopiger aswanensis.
